PLEKHG5
Organism: Homo sapiens
Evidence: text mining, prediction, high-throughput screens or automatic expansion of pathway diagrams; not curated as such by hand
Identifier: O94827
Protein name: Pleckstrin homology domain-containing family G member 5

Text-mined or predicted regulation:
E2F1 (Transcription factor E2F1) regulates transcription of PLEKHG5 [PAZAR, DoRothEA confidence D; PMID 21310950]
GATA2 (Endothelial transcription factor GATA-2) regulates transcription of PLEKHG5 [PAZAR, DoRothEA confidence D; PMID 21808000]
MITF (Microphthalmia-associated transcription factor) regulates transcription of PLEKHG5 [PAZAR, DoRothEA confidence D; PMID 21258399]
Transcription factors without a cited paper, each regulates transcription of PLEKHG5: CTCFL, SREBF1 [HOCOMOCO, JASPAR, ReMap, DoRothEA confidence C]; E2F4, ELF1, GFI1B, HSF1, KDM5B, KLF5, KLF9, MAZ, MYNN, NFE2L2, NR2F1, NRF1, SATB1, SMAD1, SNAI2, THAP1, TP63, TWIST1, ZBTB7A, ZHX1, ZKSCAN1, ZNF143 [ReMap, DoRothEA confidence D]; EGR1, PRDM14, ZNF263 [PAZAR, ReMap, DoRothEA confidence B]; ESR1 [HOCOMOCO, JASPAR, PAZAR, DoRothEA confidence C]; MBD2 [HOCOMOCO, ReMap, DoRothEA confidence C]; MYCN, TFAP4 [ARACNe-GTEx, ReMap, DoRothEA confidence C]; SPI1, TFAP2C [PAZAR, DoRothEA confidence D]; ZEB1 [JASPAR, ReMap, DoRothEA confidence C]